UMP biosynthesis via de novo pathway in Stackebrandtia albiflava

Class: Pyrimidine metabolism. Proteins placed by automatic annotation (unreviewed entries).

Sub-pathway: (S)-dihydroorotate from bicarbonate
Step 1 of 3: carbamoyl-phosphate synthase (glutamine-hydrolyzing) (EC 6.3.5.5); glutaminase (EC 3.5.1.2). Genes: carA (LX16_1465, A0A562VD61)
  hydrogencarbonate + L-glutamine + 2 ATP + H2O = carbamoyl phosphate + L-glutamate + 2 ADP + phosphate + 2 H(+) [RHEA:18633]
  L-glutamine + H2O = L-glutamate + NH4(+) [RHEA:15889]
Step 1 of 3: carbamoyl-phosphate synthase (glutamine-hydrolyzing) (EC 6.3.5.5); carbamoyl-phosphate synthase (ammonia) (EC 6.3.4.16). Genes: carB (LX16_1466, A0A562VD06)
  hydrogencarbonate + L-glutamine + 2 ATP + H2O = carbamoyl phosphate + L-glutamate + 2 ADP + phosphate + 2 H(+) [RHEA:18633]
  hydrogencarbonate + NH4(+) + 2 ATP = carbamoyl phosphate + 2 ADP + phosphate + 2 H(+) [RHEA:18029]
Step 2 of 3: aspartate carbamoyltransferase (EC 2.1.3.2). Genes: pyrB (LX16_1463, A0A562VCZ9)
  carbamoyl phosphate + L-aspartate = N-carbamoyl-L-aspartate + phosphate + H(+) [RHEA:20013]
Step 3 of 3: dihydroorotase (EC 3.5.2.3). Genes: pyrC (LX16_1464, A0A562VD00)
  (S)-dihydroorotate + H2O = N-carbamoyl-L-aspartate + H(+) [RHEA:24296]

Sub-pathway: orotate from (S)-dihydroorotate (quinone route)
Step 1 of 1: dihydroorotate dehydrogenase (quinone) (EC 1.3.5.2). Genes: pyrD (LX16_1467, A0A562VCX6)
  (S)-dihydroorotate + a quinone = orotate + a quinol [RHEA:30187]

Sub-pathway: UMP from orotate
Step 1 of 2: orotate phosphoribosyltransferase (EC 2.4.2.10). Genes: pyrE (LX16_2338, A0A562V1D0), pyrE (LX16_1208, A0A562VCE6)
  orotidine 5'-phosphate + diphosphate = orotate + 5-phospho-alpha-D-ribose 1-diphosphate [RHEA:10380]
Step 2 of 2: orotidine-5'-phosphate decarboxylase (EC 4.1.1.23). Genes: pyrF (LX16_1468, A0A562VCZ4)
  orotidine 5'-phosphate + H(+) = UMP + CO2 [RHEA:11596]
